(R)-pantothenate biosynthesis in Empedobacter falsenii

Class: Cofactor biosynthesis. Proteins placed by automatic annotation (unreviewed entries).

Sub-pathway: (R)-pantoate from 3-methyl-2-oxobutanoate
Step 1 of 2: 3-methyl-2-oxobutanoate hydroxymethyltransferase (EC 2.1.2.11). Genes: panB (FH779_01715, A0A7H9DPU7)
  (6R)-5,10-methylene-5,6,7,8-tetrahydrofolate + 3-methyl-2-oxobutanoate + H2O = 2-dehydropantoate + (6S)-5,6,7,8-tetrahydrofolate [RHEA:11824]
Step 2 of 2: 2-dehydropantoate 2-reductase (EC 1.1.1.169). Genes: FH779_01010 (A0A7H9DNL6)
  (R)-pantoate + NADP(+) = 2-dehydropantoate + NADPH + H(+) [RHEA:16233]

Sub-pathway: beta-alanine from L-aspartate
Step 1 of 1: aspartate 1-decarboxylase (EC 4.1.1.11). Genes: panD (FH779_17215, A0A7H9DWY8)
  L-aspartate + H(+) = beta-alanine + CO2 [RHEA:19497]

Sub-pathway: (R)-pantothenate from (R)-pantoate and beta-alanine
Step 1 of 1: pantoate--beta-alanine ligase (AMP-forming) (EC 6.3.2.1). Genes: panC (FH779_17220, A0A7H9DYC1)
  (R)-pantoate + beta-alanine + ATP = (R)-pantothenate + AMP + diphosphate + H(+) [RHEA:10912]
